Path2Models BMID000000141305: Atrazine degradation
Organism: Laccaria bicolor (strain S238N-H82 / ATCC MYA-4686)
1 reaction and 1 gene.
The model assigns no subsystems; reactions are grouped by the KEGG pathway of their KEGG reaction, so a group may be only a fragment of its pathway. Arrows are two-way because the pipeline did not curate directions.

- 2 H(+) + urea + H2O ⇌ CO(2) + 2 NH4(+) in the intracellular. Urea amidohydrolase (EC 3.5.1.5), encoded by LACBIDRAFT_291133.